Organism: Oryza sativa ssp. japonica
Source: MapMan bin assignment (PLAZA 5.0)

Genes assigned to this bin (1):
- LOC4344458 (uncharacterized LOC4344458)

MapMan bin: Protein biosynthesis > ribosome biogenesis > large ribosomal subunit (LSU) > LSU processome > 60S ribosomal subunit cytoplasmic maturation > maturation factor (Sdo1)
Identifier: 17.1.2.2.3.5
Parent bin: Protein biosynthesis > ribosome biogenesis > large ribosomal subunit (LSU) > LSU processome > 60S ribosomal subunit cytoplasmic maturation
